MapMan bin: Phytohormone action > ethylene > perception and signal transduction > EIN2-stabilizing factor (MHZ3)
Species: Ananas comosus
Database: MapMan bin assignment (PLAZA 5.0)
Identifier: 11.5.2.7
Parent bin: Phytohormone action > ethylene > perception and signal transduction

Genes assigned to this bin (1):
- LOC109727342 (uncharacterized membrane protein At1g75140-like)
